# Bacterial secretion system - Sphingomonas paucimobilis
KEGG pathway spau03070
Organism: Sphingomonas paucimobilis (Prokaryotes > Bacteria > Alphaproteobacteria > Sphingomonas)
Projected from a reference pathway through KEGG orthologs, so not all of it need apply to this organism.
Class: Environmental Information Processing > Membrane transport

Genes
DRN02_004930: hypothetical protein [K12340]
DRN02_015050: hypothetical protein [K12340]
DRN02_015475: TolC family protein [K12340]
gspD (DRN02_017820): type II secretion system protein GspD [K02453]
DRN02_017815: PDZ domain-containing protein [K02452]
gspF (DRN02_017830): type II secretion system protein GspF [K02455]
gspG (DRN02_017835): type II secretion system protein GspG [K02456]
gspH (DRN02_017840): type II secretion system protein GspH [K02457]
gspI (DRN02_017845): type II secretion system protein GspI [K02458]
gspJ (DRN02_017850): type II secretion system protein GspJ [K02459]
DRN02_017855: type II secretory pathway protein [K02460]
DRN02_017860: general secretion pathway protein GspL [K02461]
DRN02_017865: type II secretion system protein M [K02462]
gspE (DRN02_017825): type II secretion system protein GspE [K02454; EC 7.4.2.8]
secD (DRN02_016845): protein translocase subunit SecD [K03072]
secF (DRN02_016840): protein translocase subunit SecF [K03074]
secE (DRN02_015930): preprotein translocase subunit SecE [K03073]
secG (DRN02_001905): preprotein translocase subunit SecG [K03075]
secY (DRN02_009015): preprotein translocase subunit SecY [K03076]
yajC (DRN02_016850): preprotein translocase subunit YajC [K03210]
yidC (DRN02_000400): membrane protein insertase YidC [K03217]
secA (DRN02_005465): preprotein translocase subunit SecA [K03070; EC 7.4.2.8]
ftsY (DRN02_006405): signal recognition particle-docking protein FtsY [K03110]
secB (DRN02_000025): protein-export chaperone SecB [K03071]
DRN02_006385: signal recognition particle protein [K03106; EC 3.6.5.4]
DRN02_007990: Sec-independent protein translocase subunit TatA [K03116]
tatB (DRN02_007985): twin-arginine translocase subunit TatB [K03117]
tatC (DRN02_007980): twin-arginine translocase subunit TatC [K03118]
